Cholesterol metabolism
Organism: Bos taurus. WikiPathways WP5304.
This pathway was inferred from Homo sapiens pathway WP5304.gpml (WP5304_r141099) with a 92.0% conversion rate.
Classified as: enterocyte; cholesterol biosynthetic pathway; hepatocyte; cholesterol metabolic pathway; cholesterol transport pathway

This pathway includes the following processes regarding cholesterol metabolism: I) Absorption of cholesterol in the enterocyte, II) Forming of chylomicrons and other lipid droplets, III) Distinction between Bloch and Kandutsch-Russell cholesterol biosynthesis, IV) Absorption of cholesterol in the hepatocyte and V) Transintestinal cholesterol excretion (TICE).

Steps of the pathway:
- Cholesterol leads to Cholesterol ester (catalysed by LCAT)
- Cholesterol ester leads to APOA1:APOA2:APOC2:APOC3:APOE:Phospholipid:Cholesterol ester complex
- APOA1:APOA2:APOC2:APOC3:APOE:Phospholipid:Cholesterol ester complex leads to Phospholipid
- APOA1:APOA2:APOC2:APOC3:APOE:Phospholipid:Cholesterol ester complex is converted to Cholesterol ester (catalysed by SCARB1)
- Phospholipid leads to Fatty acid (catalysed by LIPG)
- Cholesterol ester leads to Cholesteryl ester (dashed line)
- Cholesteryl ester leads to Cholesterol (catalysed by LIPA)
- Cholesterol leads to APOA1:APOA2:APOC2:APOC3:APOE:Phospholipid:Cholesteryl ester complex (catalysed by ABCA1, APOA1; modified by Phospholipid)
- Cholesterol leads to Cholesterol (promoted by NPC2; dashed line)
- Cholesterol leads to Cholesterol (catalysed by VAPA:STARD3 complex; dashed line)
- Cholesterol leads to Cholesterol (promoted by NPC2; catalysed by OSBPL5:NPC1 complex; dashed line)
- APOA1:APOA2:APOC2:APOC3:APOE:Phospholipid:Cholesteryl ester complex leads to APOA1:APOA2:APOC2:APOC3:APOE:Phospholipid:Cholesterol ester complex (catalysed by LCAT; PMID 19306528)
- APOA1:APOA2:APOC2:APOC3:APOE:Phospholipid:Cholesteryl ester complex leads to Phospholipid
- Phospholipid leads to Cholesterol ester (catalysed by LCAT)
- Cholesterol leads to 27-Hydroxycholesterol (catalysed by CYP27A1)
- 27-Hydroxycholesterol leads to Bile acid (dashed line)
- Bile acid leads to Bile (catalysed by ABCB11)
- Cholesterol leads to Cholesterol (dashed line)
- Cholesterol leads to Cholesteryl ester (catalysed by SOAT1)
- Cholesteryl ester leads to Cholesterol ester [lipid droplets] (dashed line)
- Cholesterol ester [lipid droplets] leads to Cholesterol (dashed line)
- Cholesterol leads to 7-alpha-hydroxycholesterol (catalysed by CYP7A1)
- Cholesterol leads to Bile (catalysed by ABCG5)
- 7-alpha-hydroxycholesterol leads to Bile acid (dashed line)
- Cholesteryl ester [extracellular region] is converted to Cholesterol [extracellular region] + Fatty acid [extracellular region] (catalysed by Esterase [extracellular region]; PMID 4053916)
- Cholesterol [extracellular region] leads to Cholesterol (catalysed by NPC1L1; dashed line)
- Cholesterol leads to Cholesterol [extracellular region] (catalysed by ABCG8:ABCG5 complex; dashed line)
- Cholesterol is converted to Cholesteryl ester (catalysed by ACAT2)
- Cholesteryl ester leads to Pre-chylomicron (catalysed by APOB:APOA4 complex)
- Pre-chylomicron leads to Pre-chylomicron (catalysed by SAR1B; dashed line; PMID 31582260)
- Pre-chylomicron leads to APOE:APOB:APOA2:APOC2:APOC3:APOA1:APOA4:triacylglycerols complex (catalysed by APOA1)
- APOE:APOB:APOA2:APOC2:APOC3:APOA1:APOA4:triacylglycerols complex leads to APOA1:APOA2:APOC2:APOC3:APOE:Phospholipid:Cholesteryl ester complex
- APOE:APOB:APOA2:APOC2:APOC3:APOA1:APOA4:triacylglycerols complex leads to Triacylglycerol
- APOE:APOB:APOA2:APOC2:APOC3:APOA1:APOA4:triacylglycerols complex leads to APOB:APOE:Triacylglycerol:Cholesteryl ester complex
- Triacylglycerol leads to Fatty acid (this step catalyses LPL)
- Fatty acid leads to Peripheral tissue (dashed line)
- APOB:APOE:Triacylglycerol:Cholesteryl ester complex leads to Cholesteryl ester (catalysed by LRP1:APOE complex)
- Cholesterol leads to APOA1:APOA2:APOC2:APOC3:APOE:Phospholipid:Cholesteryl ester complex (bound by Phospholipid; catalysed by ABCA1, APOA1)
- Phospholipid [extracellular region] is converted to Lysophospholipid [extracellular region] + Fatty acid [extracellular region] (catalysed by Phospholipase [extracellular region]; PMID 8751718)
- Lysophospholipid [extracellular region] leads to Lysophospholipid (catalysed by CD36 (LOC518526); dashed line)
- Lysophospholipid is converted to Phospholipid
- Phospholipid is converted to Pre-chylomicron (catalysed by APOB:APOA4 complex)
- Triacylglycerol [extracellular region] leads to Diacylglycerol [extracellular region] + Fatty acid [extracellular region] (catalysed by Triacylglycerol lipase [extracellular region])
- Diacylglycerol [extracellular region] is converted to Monoacylglycerol [extracellular region] + Fatty acid [extracellular region] (catalysed by DGL [extracellular region])
- Monoacylglycerol [extracellular region] leads to Monoacylglycerol (dashed line)
- Monoacylglycerol is converted to Triacylglycerol (catalysed by MGAT1)
- Triacylglycerol is converted to Lipid droplet (catalysed by DGAT1)
- Triacylglycerol leads to Pre-chylomicron (catalysed by MTTP)
- Lipid droplet is converted to Triacylglycerol (catalysed by DGAT1)
- Fatty acid [extracellular region] leads to Fatty acid (catalysed by CD36 (LOC518526); dashed line)
- Fatty acid [extracellular region] leads to Fatty acid (catalysed by FABP2; dashed line)
- Fatty acid [extracellular region] leads to Fatty acid (catalysed by SLC27A4; dashed line)
- Fatty acid is converted to Phospholipid
- Fatty acid is converted to Cholesteryl ester (catalysed by ACAT2)
- Fatty acid is converted to Triacylglycerol
- APOA1 stimulates ABCA1
- [Fatty acid beta-oxidation] leads to Acetyl-CoA
- Acetyl-CoA leads to HMG-CoA (catalysed by HMGCS1)
- HMG-CoA leads to Mevalonic acid (catalysed by HMGCR)
- Mevalonic acid leads to Mevalonic acid-5P (catalysed by MVK)
- Mevalonic acid-5P leads to Mevalonic acid 5-pyrophosphate (catalysed by PMVK)
- Mevalonic acid 5-pyrophosphate leads to Isopentenyl pyrophosphate (catalysed by MVD)
- Isopentenyl pyrophosphate leads to Dimethylallyl pyrophosphate (catalysed by IDI1)
- Dimethylallyl pyrophosphate + Isopentenyl pyrophosphate leads to Geranyl-PP (catalysed by FDPS)
- Dimethylallyl pyrophosphate leads to Isopentenyl pyrophosphate
- Geranyl-PP + Isopentenyl pyrophosphate leads to farnesyl pyrophosphate (catalysed by FDPS)
- farnesyl pyrophosphate leads to Squalene (catalysed by FDFT1)
- Squalene leads to (S)-2,3-Epoxysqualene (catalysed by SQLE)
- (S)-2,3-Epoxysqualene leads to lanosterol (catalysed by LSS)
- lanosterol leads to ff-MAS (catalysed by CYP51A1)
- lanosterol is converted to 24,25-dihydrolanosterol (catalysed by DHCR24)
- ff-MAS leads to t-MAS (catalysed by LBR:TM7SF2 complex)
- ff-MAS leads to Dihydro-ff-MAS (catalysed by DHCR24)
- t-MAS leads to Zymosterol (catalysed by HSD17B7:NSDHL:MSMO1 complex)
- t-MAS leads to Dihydro-t-MAS (catalysed by DHCR24)
- Zymosterol leads to Dehydrolathosterol (catalysed by EBP)
- Zymosterol leads to Zymostenol (catalysed by DHCR24)
- Dehydrolathosterol leads to Dehydrodesmosterol (catalysed by SC5D)
- Dehydrolathosterol leads to Lathosterol (catalysed by DHCR24)
- Dehydrodesmosterol leads to desmosterol (catalysed by DHCR7)
- Dehydrodesmosterol leads to 7-Dehydrocholesterol (catalysed by DHCR24)
- desmosterol leads to Cholesterol (catalysed by DHCR24)
- Cholesterol is converted to Cholesterol (dashed line)
- 7-Dehydrocholesterol leads to Cholesterol (catalysed by DHCR7)
- Lathosterol leads to 7-Dehydrocholesterol (catalysed by SC5D)
- Zymostenol leads to Lathosterol (catalysed by EBP)
- Dihydro-t-MAS leads to Zymostenol (catalysed by HSD17B7:NSDHL:MSMO1 complex)
- Dihydro-ff-MAS leads to Dihydro-t-MAS (catalysed by LBR:TM7SF2 complex)
- 24,25-dihydrolanosterol is converted to Dihydro-ff-MAS (catalysed by CYP51A1)
- APOC1:APOA1 complex leads to LCAT
- APOH:APOC2 complex leads to LPL
- APOC1 binds CETP
- ANGPTL8 leads to ANGPTL3
- ANGPTL3 leads to LPL
- LRP1 stimulates LDLR (PMID 30354248)
- Secreted leads to LPA:Cholesteryl ester:APOB complex (dashed line)
- LRPAP1 stimulates LRP1
- Acetyl-CoA is converted to HMG-CoA (catalysed by HMGCS1)
- HMG-CoA is converted to Mevalonic acid (catalysed by HMGCR)
- Mevalonic acid is converted to Mevalonic acid-5P (catalysed by MVK)
- Mevalonic acid-5P is converted to Mevalonic acid 5-pyrophosphate (catalysed by PMVK)
- Mevalonic acid 5-pyrophosphate is converted to Isopentenyl pyrophosphate (catalysed by MVD)
- TSPO leads to STARD3:VDAC1 complex
- TSPO leads to STAR:VDAC1 complex
- STARD3:VDAC1 complex catalyses VDAC1
- STAR:VDAC1 complex catalyses VDAC1
- Triacylglycerol [lipid droplets] leads to APOC2:APOC3:APOB:APOE:Triacylglycerol complex (dashed line)
- APOC2:APOC3:APOB:APOE:Triacylglycerol complex is converted to APOB:APOC2:APOC3:APOE:Triacylglycerol complex (dashed line)
- APOC2:APOC3:APOB:APOE:Triacylglycerol complex is converted to VLDL degradation (catalysed by CIDEB:SORT1:APOB complex)
- APOB:APOC2:APOC3:APOE:Triacylglycerol complex is converted to Cholesterol (catalysed by LDLR)
- APOB:APOC2:APOC3:APOE:Triacylglycerol complex leads to Triacylglycerol
- APOB:APOC2:APOC3:APOE:Triacylglycerol complex leads to Phospholipid
- APOB:APOC2:APOC3:APOE:Triacylglycerol complex is converted to APOB:APOE:Cholesteryl ester:Triacylglycerol complex
- APOB:APOC2:APOC3:APOE:Triacylglycerol complex leads to Cholesteryl ester
- Triacylglycerol leads to Fatty acid (catalysed by LPL)
- Phospholipid is converted to APOA1:APOA2:APOC2:APOC3:APOE:Phospholipid:Cholesterol ester complex (catalysed by PLTP)
- APOB:APOE:Cholesteryl ester:Triacylglycerol complex is converted to Triacylglycerol
- APOB:APOE:Cholesteryl ester:Triacylglycerol complex leads to APOB:Cholesteryl ester complex
- Triacylglycerol leads to Fatty acid (catalysed by LIPC)
- Fatty acid leads to Fatty acid (catalysed by LDLR; dashed line)
- APOB:Cholesteryl ester complex is converted to Cholesterol (catalysed by LDLR)
- APOB:Cholesteryl ester complex leads to LPA:Cholesteryl ester:APOB complex
- APOB:Cholesteryl ester complex is converted to Degradation (catalysed by MYLIP, LDLR:LDLRAP1 complex)
- Cholesterol leads to Cholesteryl ester (bound by Fatty acid; this step binds Fatty acid)
- Cholesterol is converted to Cholesterol (catalysed by ABCA1, APOA1; bound by Phospholipid)
- Cholesteryl ester leads to Cholesterol
- Cholesterol is converted to APOA1:APOA2:APOC2:APOC3:APOE:Phospholipid:Cholesteryl ester complex
- Cholesteryl ester leads to Triacylglycerol (catalysed by CETP)
- Triacylglycerol is converted to APOA1:APOA2:APOC2:APOC3:APOE:Phospholipid:Cholesterol ester complex
- Triacylglycerol is converted to Cholesteryl ester
- Steroid biosynthesis leads to Cholesterol
- Dimethylallyl pyrophosphate <=> Isopentenyl pyrophosphate (catalysed by IDI1)
- Geranyl-PP is converted to Farnesyl pyrophosphate (catalysed by FDPS)
- Farnesyl pyrophosphate is converted to Squalene (catalysed by FDFT1)
- Squalene is converted to (S)-2,3-Epoxysqualene (catalysed by SQLE)
- (S)-2,3-Epoxysqualene is converted to Lanosterol (catalysed by LSS)
- Lanosterol is converted to 24,25-dihydrolanosterol (catalysed by DHCR24)
- Lanosterol is converted to ff-MAS (catalysed by CYP51A1)
- 24,25-dihydrolanosterol leads to Dihydro-ff-MAS (catalysed by CYP51A1)
- Dihydro-ff-MAS leads to Dihydro-t-MAS (catalysed by TM7SF2:LBR complex)
- Lathosterol is converted to 7-Dehydrocholesterol (catalysed by SC5D)
- 7-Dehydrocholesterol is converted to Cholesterol (catalysed by DHCR7)
- Dehydrodesmosterol leads to Desmosterol (catalysed by DHCR7)
- Desmosterol is converted to Cholesterol (catalysed by DHCR24)
- APOB:Cholesteryl ester complex leads to APOB:Cholesterol ester complex (catalysed by PCSK9:SORT1:LDLR:APOB complex; dashed line)
- APOB:Cholesterol ester complex leads to APOB:Cholesterol ester complex (catalysed by SORT1; dashed line)
- APOB:Cholesterol ester complex leads to PCSK9:LDLR complex (dashed line)
- APOB:Cholesterol ester complex leads to Cholesteryl ester (dashed line)
- APOB:Cholesterol ester complex leads to Degradation (catalysed by LDLR:PCSK9 complex)
- PCSK9:LDLR complex leads to LDLR:LDLRAP1 complex (dashed line)
- LDLR:LDLRAP1 complex leads to APOB:Cholesteryl ester complex (dashed line)

Also drawn, without a connecting line: CD36 (LOC518526)

Gene products (69): LRP1, APOE, APOC1, EBP, APOB, CYP7A1, LPL, DHCR24, LCAT, TSPO, SORT1, ABCA1, ABCB11, APOA1, ABCG5, LRPAP1, LDLR, STAR, ANGPTL3, SLC27A4, ANGPTL8, APOH, VAPA, MGAT1, CYP27A1, SOAT1, STARD3, APOA2, APOC2, CIDEB, APOC3, OSBPL5, LIPA, LIPG, MTTP, TM7SF2, HSD17B7, LDLRAP1, MYLIP, NPC1, PLTP, APOA4, CYP51A1, DGAT1, VDAC1, LOC518526, LIPC, SCARB1, NPC2, LBR, NPC1L1, ACAT2, SAR1B, NSDHL, FDPS, HMGCS1, MSMO1, SQLE, IDI1, MVD, HMGCR, DHCR7, PMVK, SC5D, FDFT1, LSS, MVK, FABP2, ABCG8

Small molecules: Zymostenol (CHEBI:16608), Phospholipase (HMDB0302979), 7-alpha-hydroxycholesterol (CHEBI:17500), Esterase (HMDB0302632), Bile acid (CHEBI:22868), Desmosterol (CHEBI:17737), 24,25-dihydrolanosterol (CHEBI:28113), 27-Hydroxycholesterol (CHEBI:17703), Lanosterol (CHEBI:16521), Zymosterol (CHEBI:18252), Phospholipid (CHEBI:16247), Cholesterol (CHEBI:16113), Cholesteryl ester (CHEBI:17002), Triacylglycerol (CHEBI:17855), Fatty acid (CHEBI:35366), Diacylglycerol (CHEBI:18035), Monoacylglycerol (CHEBI:17408), DGL (CHEBI:15966), Lysophospholipid (CHEBI:16961), Lipid droplet, triacylglycerols (CHEBI:17855), Cholesterol ester (CHEBI:17002), (S)-2,3-Epoxysqualene (CHEBI:15441), Mevalonic acid (CAS 150-97-0), Farnesyl pyrophosphate (CAS 13058-04-3), Lathosterol (CAS 80-99-9), Mevalonic acid 5-pyrophosphate (CAS 1492-08-6), 7-Dehydrocholesterol (CAS 434-16-2), Isopentenyl pyrophosphate (CAS 358-71-4), HMG-CoA (HMDB0001375), Geranyl-PP (CAS 6699-20-3), Cholesterol (CAS 57-88-5), Mevalonic acid-5P (CAS 73566-35-5), Squalene (CAS 111-02-4), Acetyl-CoA (CAS 72-89-9), Dimethylallyl pyrophosphate (CAS 358-72-5), lanosterol (CHEBI:16521), farnesyl pyrophosphate (CAS 13058-04-3), desmosterol (CHEBI:17737)

Linked pathways: Fatty acid beta-oxidation
Diagram labels: Intestinal lumen; Enterocyte; Endoplasmic reticulum; Golgi apparatus; Mitochondrion; Peripheral tissue; Fat digestion and absorption; Exocytosis; Transintestinal cholesterol excretion (TICE); IDL; Nascent HDL; HDL; VLDL; Chylomicron; LDL; Lp(a); Hepatocyte; Endocytosis; Exocytosed via Golgi; Chylomicron remnant; Lysosome; Recycling; Endosome; Carrier; Lipid droplets; Primary bile acid biosynthesis; Terpenoid backbone biosynthesis; Bile secretion
Notes on components:
- NSDHL: NAD(P) dependent steroid dehydrogenase-like
Literature for components:
- LDLR: PMID 31049152
References:
- Mitsche MA et al. (2015) Flux analysis of cholesterol biosynthesis in vivo reveals multiple tissue and cell-type specific pathways. Elife. PMID 26114596
- Hegele RA et al. (2020) Rare dyslipidaemias, from phenotype to genotype to management: a European Atherosclerosis Society task force consensus statement. Lancet Diabetes Endocrinol. PMID 31582260
- Gonias SL (2018) Mechanisms by Which LRP1 (Low-Density Lipoprotein Receptor-Related Protein-1) Maintains Arterial Integrity. Arterioscler Thromb Vasc Biol. PMID 30354248
- Roberts MF (1996) Phospholipases: structural and functional motifs for working at an interface. FASEB J. PMID 8751718
- Grefhorst A et al. (2019) The TICE Pathway: Mechanisms and Lipid-Lowering Therapies. Methodist Debakey Cardiovasc J. PMID 31049152
- Porter FD (2002) Malformation syndromes due to inborn errors of cholesterol synthesis. J Clin Invest. PMID 12235098
- Ponz de Leon M et al. (1985) Cholesterol esterase activity of human intestinal mucosa. Dig Dis Sci. PMID 4053916
- Ko CW et al. (2020) Regulation of intestinal lipid metabolism: current concepts and relevance to disease. Nat Rev Gastroenterol Hepatol. PMID 32015520
- Huang B et al. (2020) Cholesterol metabolism in cancer: mechanisms and therapeutic opportunities. Nat Metab. PMID 32694690
- Tall AR et al. (2022) Addressing dyslipidemic risk beyond LDL-cholesterol. J Clin Invest. PMID 34981790
- Rousset X et al. (2009) Lecithin: cholesterol acyltransferase--from biochemistry to role in cardiovascular disease. Curr Opin Endocrinol Diabetes Obes. PMID 19306528